2755382.3 (emmamglass/ProbioticsAndWomensHealth): genome-scale metabolic model of Nocardia huaxiensis
File 2755382.3.sbml in the GitHub repository emmamglass/ProbioticsAndWomensHealth.

The model has 1688 reactions, 1837 metabolites and 2325 genes. Metabolites by compartment: cytosol 1794, extracellular 43.
The model file names no subsystems; reactions are grouped by the subsystem or pathway that their identifiers have in BiGG, VMH, KEGG or MetaCyc, so a group may be only a fragment of its pathway.

Subsystems (reactions, genes):
- Reactions with no subsystem: 126, 291
- Purine metabolism: 94, 195
- Pyrimidine metabolism: 73, 79
- Porphyrin and chlorophyll metabolism: 48, 76
- Exchange and demand reactions: 44, 0
- Fatty acid biosynthesis: 43, 101
- Arginine and proline metabolism: 37, 62
- Transport: 37, 0
- Cysteine and methionine metabolism: 32, 42
- Glycolysis / Gluconeogenesis: 32, 103
- Glycine, serine and threonine metabolism: 31, 63
- Phenylalanine metabolism: 30, 94
- Metabolism of xenobiotics by cytochrome P450: 30, 25
- Ubiquinone and other terpenoid-quinone biosynthesis: 28, 71
- Glycerophospholipid metabolism: 27, 34
- Valine, leucine and isoleucine degradation: 24, 101
- Pentose phosphate pathway: 24, 41
- Galactose metabolism: 24, 30
- Alanine, aspartate and glutamate metabolism: 22, 63
- Nicotinate and nicotinamide metabolism: 22, 38
- Fatty acid elongation: 21, 54
- Histidine metabolism: 20, 34
- Tryptophan metabolism: 20, 32
- Benzoate degradation: 19, 76
- Tyrosine metabolism: 19, 27
- Phenylalanine, tyrosine and tryptophan biosynthesis: 18, 35
- Valine, leucine and isoleucine biosynthesis: 17, 16
- One carbon pool by folate: 17, 23
- Starch and sucrose metabolism: 17, 30
- Fructose and mannose metabolism: 16, 22
- Glyoxylate and dicarboxylate metabolism: 16, 37
- Amino sugar and nucleotide sugar metabolism: 16, 30
- Methane metabolism: 15, 33
- Folate biosynthesis: 15, 25
- Pyruvate metabolism: 15, 62
- Steroid hormone biosynthesis: 15, 16
- Chlorocyclohexane and chlorobenzene degradation: 14, 24
- Sesquiterpenoid and triterpenoid biosynthesis: 14, 13
- Carotenoid biosynthesis: 14, 7
- Glutathione metabolism: 14, 21
- Pantothenate and CoA biosynthesis: 13, 21
- Drug metabolism - other enzymes: 13, 18
- Riboflavin metabolism: 13, 33
- Terpenoid backbone biosynthesis: 13, 19
- Vitamin B6 metabolism: 13, 12
- Citrate cycle (TCA cycle): 13, 23
- Biosynthesis of 12-, 14- and 16-membered macrolides: 13, 7
- Fatty Acid Degradation: 12, 112
- Lysine biosynthesis: 12, 36
- Biosynthesis of type II polyketide products: 12, 9
- Xylene degradation: 11, 10
- Glycerolipid metabolism: 11, 76
- Aminobenzoate degradation: 11, 24
- Limonene and pinene degradation: 11, 58
- Sulfur metabolism: 10, 21
- Propanoate metabolism: 9, 19
- Chloroalkane and chloroalkene degradation: 9, 34
- Streptomycin biosynthesis: 9, 20
- Pentose and glucuronate interconversions: 9, 21
- Ascorbate and aldarate metabolism: 9, 19
- Nitrogen metabolism: 8, 24
- Butanoate metabolism: 8, 17
- beta-Alanine metabolism: 8, 61
- Thiamine metabolism: 8, 12
- Geraniol degradation: 8, 34
- Drug metabolism - cytochrome P450: 8, 26
- Inositol phosphate metabolism: 8, 9
- Fluorobenzoate degradation: 8, 9
- Selenocompound metabolism: 7, 38
- Lysine degradation: 7, 19
- Steroid degradation: 7, 37
- Taurine and hypotaurine metabolism: 7, 8
- Arachidonic acid metabolism: 7, 5
- Steroid biosynthesis: 7, 1
- Primary bile acid biosynthesis: 6, 7
- Caprolactam degradation: 6, 46
- Tetracycline biosynthesis: 6, 6
- alpha-Linolenic acid metabolism: 6, 8
- Peptidoglycan biosynthesis: 6, 12
- Biotin metabolism: 6, 12
- Lipopolysaccharide biosynthesis: 6, 5
- Glucosinolate biosynthesis: 6, 1
- Monoterpenoid biosynthesis: 6, 3
- Styrene degradation: 5, 15
- Biosynthesis of unsaturated fatty acids: 5, 42
- Cyanoamino acid metabolism: 5, 13
- Naphthalene degradation: 5, 16
- Carbon fixation in photosynthetic organisms: 5, 8
- Toluene degradation: 5, 10
- Sphingolipid metabolism: 5, 8
- Synthesis and degradation of ketone bodies: 5, 8
- D-Glutamine and D-glutamate metabolism: 4, 8
- Phenylpropanoid biosynthesis: 4, 10
- C5-Branched dibasic acid metabolism: 4, 7
- Nitrotoluene degradation: 4, 4
- Biosynthesis of ansamycins: 4, 4
- Biosynthesis of vancomycin group antibiotics: 4, 3
- fatty acid beta-oxidation II (peroxisome): 3, 36
- Biosynthesis of siderophore group nonribosomal peptides: 3, 9
- Carbon fixation pathways in prokaryotes: 3, 10
- Retinol metabolism: 3, 21
- Polyketide sugar unit biosynthesis: 3, 2
- phytyl diphosphate biosynthesis: 3, 1
- D-Alanine metabolism: 3, 4
- Polycyclic aromatic hydrocarbon degradation: 3, 4
- Clavulanic acid biosynthesis: 3, 1
- N-Glycan biosynthesis: 2, 7
- D-Arginine and D-ornithine metabolism: 2, 3
- Aminoacyl-tRNA biosynthesis: 2, 4
- Ether lipid metabolism: 2, 5
- Butirosin and neomycin biosynthesis: 2, 6
- molybdenum cofactor biosynthesis: 2, 9
- Phosphonate and phosphinate metabolism: 2, 4
- Penicillin and cephalosporin biosynthesis: 2, 7
- Atrazine degradation: 2, 2
- Tropane, piperidine and pyridine alkaloid biosynthesis: 2, 1
- Puromycin biosynthesis: 2, 2
- pyruvate fermentation to acetate and lactate I: 1, 16
- cyanate degradation: 1, 9
- beta-alanine biosynthesis II: 1, 10
- superpathway of cytosolic glycolysis (plants), pyruvate dehydrogenase and TCA cycle: 1, 5
- Lipoic acid metabolism: 1, 1
- unsaturated, even numbered fatty acid beta-oxidation: 1, 18
- L-lysine degradation VI: 1, 1
- glycerol degradation V: 1, 4
- superpathway of seleno-compound metabolism: 1, 3
- Ethylbenzene degradation: 1, 5
- citrate lyase activation: 1, 1
- enterobacterial common antigen biosynthesis: 1, 2
- lactose degradation II: 1, 1
- acetyl-CoA fermentation to butanoate II: 1, 3
- sulfide oxidation III (persulfide dioxygenase): 1, 1
- Biosynthesis of type II polyketide backbone: 1, 1
- Dioxin degradation: 1, 2
- methanol oxidation to carbon dioxide: 1, 4
- bile acid 7alpha-dehydroxylation: 1, 1
- rebeccamycin biosynthesis: 1, 1
- Bisphenol degradation: 1, 1
- patulin biosynthesis: 1, 1
- Novobiocin biosynthesis: 1, 1
- S-methyl-5'-thioadenosine degradation III: 1, 1
- Glycosphingolipid biosynthesis - ganglio series: 1, 1
- nylon-6 oligomer degradation: 1, 1
- superpathway of (Kdo)2-lipid A biosynthesis: 1, 1
- iron reduction and absorption: 1, 0
- 1,3-propanediol biosynthesis (engineered): 1, 0

Biomass reaction Biomass Reaction: 0.4 Protein biosynthesis + 0.15 RNA transcription + 0.05 DNA replication + 0.05 Lipid + 0.2 Cofactor Pool + 20 H2O + 20 ATP => Biomass + 20 ADP + 20 Phosphate